One subsystem of Gut microbiome atlas model msp_1232, a genome-scale metabolic model of unclassified RF39 Mollicutes (metagenomic species pangenome msp_1232): 13 reactions.
The model file names no subsystems; reactions are grouped by the subsystem or pathway that their identifiers have in BiGG, VMH, KEGG or MetaCyc, so a group may be only a fragment of its pathway.

1. 2-Phospho-D-glycerate hydro-lyase, EC 4.2.1.11
   2-Phospho-D-glycerate <-> H2O + Phosphoenolpyruvate  (cytosol)

2. ATP:pyruvate O2-phosphotransferase, EC 2.7.1.40
   ADP + Phosphoenolpyruvate -> ATP + Pyruvate  (cytosol)

3. pyruvate:ferredoxin 2-oxidoreductase (CoA-acetylating), EC 1.2.7.1
   CoA + Pyruvate + 2 Oxidizedferredoxin -> CO2 + Acetyl-CoA + 2 H+ + 2 Reducedferredoxin  (cytosol)

4. Ethanol:NAD+ oxidoreductase, EC 1.1.1.1, 1.1.1.71
   NAD + Ethanol <-> NADH + H+ + Acetaldehyde  (cytosol)

5. alpha-D-Glucose 1-phosphate 1,6-phosphomutase, EC 5.4.2.2, 5.4.2.5
   Glucose-1-phosphate <-> D-glucose-6-phosphate  (cytosol)

6. alpha-D-Glucose 6-phosphate ketol-isomerase, EC 5.1.3.15, 5.3.1.9
   D-glucose-6-phosphate <-> beta-D-Glucose 6-phosphate  (cytosol)

7. beta-D-Glucose 6-phosphate ketol-isomerase, EC 5.3.1.9
   beta-D-Glucose 6-phosphate <-> D-fructose-6-phosphate  (cytosol)

8. D-Glyceraldehyde-3-phosphate ketol-isomerase, EC 5.3.1.1
   Glyceraldehyde3-phosphate <-> Glycerone-phosphate  (cytosol)

9. D-Glyceraldehyde-3-phosphate:NAD+ oxidoreductase(phosphorylating), EC 1.2.1.12, 1.2.1.13, 1.2.1.59
   NAD + Phosphate + Glyceraldehyde3-phosphate <-> NADH + 1,3-Bisphospho-D-glycerate  (cytosol)

10. ATP:3-phospho-D-glycerate 1-phosphotransferase, EC 2.7.2.3
   ADP + 1,3-Bisphospho-D-glycerate -> ATP + H+ + 3-Phosphoglycerate  (cytosol)

11. 2-Phospho-D-glycerate 2,3-phosphomutase, EC 5.4.2.1, 5.4.2.4
   2-Phospho-D-glycerate <-> 3-Phosphoglycerate  (cytosol)

12. alpha-D-Glucose 1-epimerase, EC 5.1.3.3
   D-Glucose <-> beta-D-Glucose  (cytosol)

13. Protein-N(pai)-phosphohistidine:sugar N(pai)-phosphotransferase, EC 2.7.1.69
   D-Glucose + H+ + Protein N-pros-phosphohistidine -> D-glucose-6-phosphate + Protein histidine  (cytosol)

Subsystem: Glycolysis / Gluconeogenesis